Transport, Inner Membrane in Ehrlichia canis str Jake
Subsystem of EMBL GEMs Ehrlichia canis str Jake, a genome-scale metabolic model of Ehrlichia canis str Jake. It holds 62 reactions and 7 genes.
The model file names no subsystems; reactions are grouped by the subsystem or pathway that their identifiers have in BiGG, VMH, KEGG or MetaCyc, so a group may be only a fragment of its pathway.

reaction | equation | compartment | EC | gene rule | PMID
12DGR120tipp: 1,2 diacylglycerol transport via flipping (periplasm to cytoplasm, n-C12:0) | 1,2-Diacyl-sn-glycerol (didodecanoyl, n-C12:0) [periplasm] -> 1,2-Diacyl-sn-glycerol (didodecanoyl, n-C12:0) [cytosol] | several | - | - | -
12DGR141tipp: 1,2 diacylglycerol transport via flipping (periplasm to cytoplasm, n-C14:1) | 1,2-Diacyl-sn-glycerol (ditetradec-7-enoyl, n-C14:1) [periplasm] -> 1,2-Diacyl-sn-glycerol (ditetradec-7-enoyl, n-C14:1) [cytosol] | several | - | - | -
12DGR160tipp: 1,2 diacylglycerol transport via flipping (periplasm to cytoplasm, n-C16:0) | 1,2-Diacyl-sn-glycerol (dihexadecanoyl, n-C16:0) [periplasm] -> 1,2-Diacyl-sn-glycerol (dihexadecanoyl, n-C16:0) [cytosol] | several | - | - | -
12DGR161tipp: 1,2 diacylglycerol transport via flipping (periplasm to cytoplasm, n-C16:1) | 1,2-Diacyl-sn-glycerol (dihexadec-9-enoyl, n-C16:1) [periplasm] -> 1,2-Diacyl-sn-glycerol (dihexadec-9-enoyl, n-C16:1) [cytosol] | several | - | - | -
12DGR181tipp: 1,2 diacylglycerol transport via flipping (periplasm to cytoplasm, n-C18:1) | 1,2-Diacyl-sn-glycerol (dioctadec-11-enoyl, n-C18:1) [periplasm] -> 1,2-Diacyl-sn-glycerol (dioctadec-11-enoyl, n-C18:1) [cytosol] | several | - | - | -
2AGPA161tipp: 2-Acyl-sn-glycero-3-phosphatidate (n-C16:1) transporter via facilitated diffusion (periplasm) | 2-hexadec-9-enoyl-sn-glycerol 3-phosphate [periplasm] -> 2-hexadec-9-enoyl-sn-glycerol 3-phosphate [cytosol] | several | - | - | -
2AGPE141tipp: 2-Acyl-sn-glycero-3-phosphoethanolamine (n-C14:1) transporter via facilitated diffusion (periplasm) | 2-Acyl-sn-glycero-3-phosphoethanolamine (n-C14:1) [periplasm] -> 2-Acyl-sn-glycero-3-phosphoethanolamine (n-C14:1) [cytosol] | several | - | - | -
2AGPE161tipp: 2-Acyl-sn-glycero-3-phosphoethanolamine (n-C16:1) transporter via facilitated diffusion (periplasm) | 2-Acyl-sn-glycero-3-phosphoethanolamine (n-C16:1) [periplasm] -> 2-Acyl-sn-glycero-3-phosphoethanolamine (n-C16:1) [cytosol] | several | - | - | -
2AGPG140tipp: 2-Acyl-sn-glycero-3-phosphoglycerol (n-C14:0) transporter via facilitated diffusion (periplasm) | 2-Acyl-sn-glycero-3-phosphoglycerol (n-C14:0) [periplasm] -> 2-Acyl-sn-glycero-3-phosphoglycerol (n-C14:0) [cytosol] | several | - | - | -
2AGPG141tipp: 2-Acyl-sn-glycero-3-phosphoglycerol (n-C14:1) transporter via facilitated diffusion (periplasm) | 2-Acyl-sn-glycero-3-phosphoglycerol (n-C14:1) [periplasm] -> 2-Acyl-sn-glycero-3-phosphoglycerol (n-C14:1) [cytosol] | several | - | - | -
2OBUTt2ipp: 2-oxobutanoate transport out via proton symport (periplasm) | 2-Oxobutanoate [cytosol] + H+ [cytosol] -> H+ [periplasm] + 2-Oxobutanoate [periplasm] | several | - | - | -
ADNt2pp: Adenosine transport in via proton symport (periplasm) | Adenosine [periplasm] + H+ [periplasm] <-> Adenosine [cytosol] + H+ [cytosol] | several | - | - | -
ASPt2pp: L-aspartate transport in via proton symport (periplasm) | L-Aspartate [periplasm] + H+ [periplasm] -> L-Aspartate [cytosol] + H+ [cytosol] | several | - | WP_044262158.1 | -
CO2tpp: CO2 transporter via diffusion (periplasm) | CO2 [periplasm] <-> CO2 [cytosol] | several | - | none (spontaneous) | -
CRNt2rpp: L-carnitine outward transport (H+ antiport) | L-Carnitine [periplasm] + H+ [periplasm] <-> L-Carnitine [cytosol] + H+ [cytosol] | several | - | WP_044262104.1 | -
CTBTabcpp: Crotonobetaine transport via ABC system (periplasm) | ATP [cytosol] + H2O [cytosol] + Crotonobetaine [periplasm] -> ADP [cytosol] + Crotonobetaine [cytosol] + H+ [cytosol] + Phosphate [cytosol] | several | - | - | -
CTBTt2rpp: Cronobetaine outward transport (H+ antiport) | Crotonobetaine [periplasm] + H+ [periplasm] <-> Crotonobetaine [cytosol] + H+ [cytosol] | several | - | WP_044262104.1 | -
FE2Gabcpp: Iron (II) transport via ABC system (GTP) (periplasm) | GTP [cytosol] + H2O [cytosol] + Fe2+ [periplasm] -> Fe2+ [cytosol] + GDP [cytosol] + H+ [cytosol] + Phosphate [cytosol] | several | - | WP_011304230.1 | -
FE3Gabcpp: Iron (III) transport via ABC system (GTP) (periplasm) | GTP [cytosol] + H2O [cytosol] + Fe3+ [periplasm] -> Fe3+ [cytosol] + GDP [cytosol] + H+ [cytosol] + Phosphate [cytosol] | several | - | WP_011304230.1 | -
FEENTER2tpp: Enterochelin transport2 via ABC system periplasm | ATP [cytosol] + Enterochelin [cytosol] + H2O [cytosol] -> ADP [cytosol] + H+ [cytosol] + Phosphate [cytosol] + Enterochelin [periplasm] | several | - | WP_011304742.1 | -
GLUt2rpp: L-glutamate transport via proton symport, reversible (periplasm) | L-Glutamate [periplasm] + H+ [periplasm] <-> L-Glutamate [cytosol] + H+ [cytosol] | several | - | WP_044262158.1 | -
GLYBt2pp: Glycine betaine transport via proton symport (periplasm) | Glycine betaine [periplasm] + H+ [periplasm] -> Glycine betaine [cytosol] + H+ [cytosol] | several | - | WP_044262104.1 | -
GLYC3Pt6pp: Glycerol-3-phosphate : phosphate antiporter (periplasm) | Phosphate [cytosol] + Glycerol 3-phosphate [periplasm] -> Glycerol 3-phosphate [cytosol] + Phosphate [periplasm] | several | - | - | -
GLYCtpp: Glycerol transport via channel (periplasm) | Glycerol [cytosol] <-> Glycerol [periplasm] | several | - | none (spontaneous) | -
H2Otpp: H2O transport via diffusion (periplasm) | H2O [periplasm] <-> H2O [cytosol] | several | - | none (spontaneous) | -
H2St1pp: H2s transport (periplasm) | Hydrogen sulfide [cytosol] -> Hydrogen sulfide [periplasm] | several | - | none (spontaneous) | -
H2tpp: Hydrogen transport diffusion (periplasm) | H2 [periplasm] <-> H2 [cytosol] | several | - | none (spontaneous) | -
MAN6Pt6_2pp: Mannose-6-phosphate transport via phosphate antiport (periplasm) | 2 Phosphate [cytosol] + D-Mannose 6-phosphate [periplasm] -> D-Mannose 6-phosphate [cytosol] + 2 Phosphate [periplasm] | several | - | - | -
MEOHtrpp: Methanol reversible transport via diffusion (periplasm) | Methanol [periplasm] <-> Methanol [cytosol] | several | - | none (spontaneous) | -
NMNPtpp: NMN permease (periplasm) | NMN [periplasm] -> NMN [cytosol] | several | - | - | -
PA120abcpp: Phosphatidate transport via ABC system (n-C12:0, periplasm) | ATP [cytosol] + H2O [cytosol] + 1,2-didodecanoyl-sn-glycerol 3-phosphate [cytosol] -> ADP [cytosol] + H+ [cytosol] + Phosphate [cytosol] + 1,2-didodecanoyl-sn-glycerol 3-phosphate [periplasm] | several | - | WP_011304742.1 or WP_011304799.1 | -
PA161abcpp: Phosphatidate transport via ABC system (n-C16:1, periplasm) | ATP [cytosol] + H2O [cytosol] + 1,2-dihexadec-9-enoyl-sn-glycerol 3-phosphate [cytosol] -> ADP [cytosol] + H+ [cytosol] + Phosphate [cytosol] + 1,2-dihexadec-9-enoyl-sn-glycerol 3-phosphate [periplasm] | several | - | WP_011304742.1 or WP_011304799.1 | -
PE120abcpp: Phosphatidylethanolamine transport via ABC system (n-C12:0, periplasm) | ATP [cytosol] + H2O [cytosol] + Phosphatidylethanolamine (didodecanoyl, n-C12:0) [cytosol] -> ADP [cytosol] + H+ [cytosol] + Phosphate [cytosol] + Phosphatidylethanolamine (didodecanoyl, n-C12:0) [periplasm] | several | - | WP_011304742.1 or WP_011304799.1 | -
PE140abcpp: Phosphatidylethanolamine transport via ABC system (n-C14:0, periplasm) | ATP [cytosol] + H2O [cytosol] + Phosphatidylethanolamine (ditetradecanoyl, n-C14:0) [cytosol] -> ADP [cytosol] + H+ [cytosol] + Phosphate [cytosol] + Phosphatidylethanolamine (ditetradecanoyl, n-C14:0) [periplasm] | several | - | WP_011304742.1 or WP_011304799.1 | -
PE141abcpp: Phosphatidylethanolamine transport via ABC system (n-C14:1, periplasm) | ATP [cytosol] + H2O [cytosol] + Phosphatidylethanolamine (ditetradec-7-enoyl, n-C14:1) [cytosol] -> ADP [cytosol] + H+ [cytosol] + Phosphate [cytosol] + Phosphatidylethanolamine (ditetradec-7-enoyl, n-C14:1) [periplasm] | several | - | WP_011304742.1 or WP_011304799.1 | -
PE160abcpp: Phosphatidylethanolamine transport via ABC system (n-C16:0, periplasm) | ATP [cytosol] + H2O [cytosol] + Phosphatidylethanolamine (dihexadecanoyl, n-C16:0) [cytosol] -> ADP [cytosol] + H+ [cytosol] + Phosphate [cytosol] + Phosphatidylethanolamine (dihexadecanoyl, n-C16:0) [periplasm] | several | - | WP_011304742.1 or WP_011304799.1 | -
PE161abcpp: Phosphatidylethanolamine transport via ABC system (n-C16:1, periplasm) | ATP [cytosol] + H2O [cytosol] + Phosphatidylethanolamine (dihexadec-9enoyl, n-C16:1) [cytosol] -> ADP [cytosol] + H+ [cytosol] + Phosphate [cytosol] + Phosphatidylethanolamine (dihexadec-9enoyl, n-C16:1) [periplasm] | several | - | WP_011304742.1 or WP_011304799.1 | -
PE180abcpp: Phosphatidylethanolamine transport via ABC system (n-C18:0, periplasm) | ATP [cytosol] + H2O [cytosol] + Phosphatidylethanolamine (dioctadecanoyl, n-C18:0) [cytosol] -> ADP [cytosol] + H+ [cytosol] + Phosphate [cytosol] + Phosphatidylethanolamine (dioctadecanoyl, n-C18:0) [periplasm] | several | - | WP_011304742.1 or WP_011304799.1 | -
PE181abcpp: Phosphatidylethanolamine transport via ABC system (n-C18:1, periplasm) | ATP [cytosol] + H2O [cytosol] + Phosphatidylethanolamine (dioctadec-11-enoyl, n-C18:1) [cytosol] -> ADP [cytosol] + H+ [cytosol] + Phosphate [cytosol] + Phosphatidylethanolamine (dioctadec-11-enoyl, n-C18:1) [periplasm] | several | - | WP_011304742.1 or WP_011304799.1 | -
PG120abcpp: Phosphatidylglycerol transport via ABC system (n-C12:0, periplasm) | ATP [cytosol] + H2O [cytosol] + Phosphatidylglycerol (didodecanoyl, n-C12:0) [cytosol] -> ADP [cytosol] + H+ [cytosol] + Phosphate [cytosol] + Phosphatidylglycerol (didodecanoyl, n-C12:0) [periplasm] | several | - | WP_011304742.1 or WP_011304799.1 | -
PG140abcpp: Phosphatidylglycerol transport via ABC system (n-C14:0, periplasm) | ATP [cytosol] + H2O [cytosol] + Phosphatidylglycerol (ditetradecanoyl, n-C14:0) [cytosol] -> ADP [cytosol] + H+ [cytosol] + Phosphate [cytosol] + Phosphatidylglycerol (ditetradecanoyl, n-C14:0) [periplasm] | several | - | WP_011304742.1 or WP_011304799.1 | -
PG141abcpp: Phosphatidylglycerol transport via ABC system (n-C14:1, periplasm) | ATP [cytosol] + H2O [cytosol] + Phosphatidylglycerol (ditetradec-7-enoyl, n-C14:1) [cytosol] -> ADP [cytosol] + H+ [cytosol] + Phosphate [cytosol] + Phosphatidylglycerol (ditetradec-7-enoyl, n-C14:1) [periplasm] | several | - | WP_011304742.1 or WP_011304799.1 | -
PG160abcpp: Phosphatidylglycerol transport via ABC system (n-C16:0, periplasm) | ATP [cytosol] + H2O [cytosol] + Phosphatidylglycerol (dihexadecanoyl, n-C16:0) [cytosol] -> ADP [cytosol] + H+ [cytosol] + Phosphate [cytosol] + Phosphatidylglycerol (dihexadecanoyl, n-C16:0) [periplasm] | several | - | WP_011304742.1 or WP_011304799.1 | -
PG161abcpp: Phosphatidylglycerol transport via ABC system (n-C16:1, periplasm) | ATP [cytosol] + H2O [cytosol] + Phosphatidylglycerol (dihexadec-9-enoyl, n-C16:1) [cytosol] -> ADP [cytosol] + H+ [cytosol] + Phosphate [cytosol] + Phosphatidylglycerol (dihexadec-9-enoyl, n-C16:1) [periplasm] | several | - | WP_011304742.1 or WP_011304799.1 | -
PG180abcpp: Phosphatidylglycerol transport via ABC system (n-C18:0, periplasm) | ATP [cytosol] + H2O [cytosol] + Phosphatidylglycerol (dioctadecanoyl, n-C18:0) [cytosol] -> ADP [cytosol] + H+ [cytosol] + Phosphate [cytosol] + Phosphatidylglycerol (dioctadecanoyl, n-C18:0) [periplasm] | several | - | WP_011304742.1 or WP_011304799.1 | -
PG181abcpp: Phosphatidylglycerol transport via ABC system (n-C18:1, periplasm) | ATP [cytosol] + H2O [cytosol] + Phosphatidylglycerol (dioctadec-11-enoyl, n-C18:1) [cytosol] -> ADP [cytosol] + H+ [cytosol] + Phosphate [cytosol] + Phosphatidylglycerol (dioctadec-11-enoyl, n-C18:1) [periplasm] | several | - | WP_011304742.1 or WP_011304799.1 | -
PGP120abcpp: Phosphatidylglycerophosphate transport via ABC system (n-C12:0, periplasm) | ATP [cytosol] + H2O [cytosol] + Phosphatidylglycerophosphate (didodecanoyl, n-C12:0) [cytosol] -> ADP [cytosol] + H+ [cytosol] + Phosphate [cytosol] + Phosphatidylglycerophosphate (didodecanoyl, n-C12:0) [periplasm] | several | - | WP_011304742.1 or WP_011304799.1 | -
PGP140abcpp: Phosphatidylglycerophosphate transport via ABC system (n-C14:0, periplasm) | ATP [cytosol] + H2O [cytosol] + Phosphatidylglycerophosphate (ditetradecanoyl, n-C14:0) [cytosol] -> ADP [cytosol] + H+ [cytosol] + Phosphate [cytosol] + Phosphatidylglycerophosphate (ditetradecanoyl, n-C14:0) [periplasm] | several | - | WP_011304742.1 or WP_011304799.1 | -
PGP141abcpp: Phosphatidylglycerophosphate transport via ABC system (n-C14:1, periplasm) | ATP [cytosol] + H2O [cytosol] + Phosphatidylglycerophosphate (ditetradec-7-enoyl, n-C14:1) [cytosol] -> ADP [cytosol] + H+ [cytosol] + Phosphate [cytosol] + Phosphatidylglycerophosphate (ditetradec-7-enoyl, n-C14:1) [periplasm] | several | - | WP_011304742.1 or WP_011304799.1 | -
PGP160abcpp: Phosphatidylglycerophosphate transport via ABC system (n-C16:0, periplasm) | ATP [cytosol] + H2O [cytosol] + Phosphatidylglycerophosphate (dihexadecanoyl, n-C16:0) [cytosol] -> ADP [cytosol] + H+ [cytosol] + Phosphate [cytosol] + Phosphatidylglycerophosphate (dihexadecanoyl, n-C16:0) [periplasm] | several | - | WP_011304742.1 or WP_011304799.1 | -
PGP161abcpp: Phosphatidylglycerophosphate transport via ABC system (n-C16:1, periplasm) | ATP [cytosol] + H2O [cytosol] + Phosphatidylglycerophosphate (dihexadec-9-enoyl, n-C16:1) [cytosol] -> ADP [cytosol] + H+ [cytosol] + Phosphate [cytosol] + Phosphatidylglycerophosphate (dihexadec-9-enoyl, n-C16:1) [periplasm] | several | - | WP_011304742.1 or WP_011304799.1 | -
PGP181abcpp: Phosphatidylglycerophosphate transport via ABC system (n-C18:1, periplasm) | ATP [cytosol] + H2O [cytosol] + Phosphatidylglycerophosphate (dioctadec-11-enoyl, n-C18:1) [cytosol] -> ADP [cytosol] + H+ [cytosol] + Phosphate [cytosol] + Phosphatidylglycerophosphate (dioctadec-11-enoyl, n-C18:1) [periplasm] | several | - | WP_011304742.1 or WP_011304799.1 | -
PPAt2pp: H+/Propionate symporter (periplasm) | H+ [periplasm] + Propionate (n-C3:0) [periplasm] -> H+ [cytosol] + Propionate (n-C3:0) [cytosol] | several | - | - | -
PROt2rpp: L-proline reversible transport via proton symport (periplasm) | H+ [periplasm] + L-Proline [periplasm] <-> H+ [cytosol] + L-Proline [cytosol] | several | - | WP_044262104.1 | -
PTRCabcpp: Putrescine transport via ABC system (periplasm) | ATP [cytosol] + H2O [cytosol] + Putrescine [periplasm] -> ADP [cytosol] + H+ [cytosol] + Phosphate [cytosol] + Putrescine [cytosol] | several | 3.6.3.31 | WP_011304180.1 | -
SALCHS4abcpp: Salmochelin S4 transport via ABC system periplasm | ATP [cytosol] + H2O [cytosol] + Salmochelin-S4 [cytosol] -> ADP [cytosol] + H+ [cytosol] + Phosphate [cytosol] + Salmochelin-S4 [periplasm] | several | - | WP_011304742.1 | -
UHBZ1t_pp: UHBZ1t LPAREN pp RPAREN | H+ [periplasm] + 4-Hydroxybenzoate [periplasm] <-> 4-Hydroxybenzoate [cytosol] + H+ [cytosol] | several | - | - | -
VALt2rpp: L-valine reversible transport via proton symport (periplasm) | H+ [periplasm] + L-Valine [periplasm] <-> H+ [cytosol] + L-Valine [cytosol] | several | - | - | -
CRNDt2rpp: D-carnitine outward transport (H+ antiport) | D-Carnitine [periplasm] + H+ [periplasm] <-> D-Carnitine [cytosol] + H+ [cytosol] | several | - | WP_044262104.1 | -
CRNt8pp: L-carnitine/D-carnitine antiporter (periplasm) | D-Carnitine [cytosol] + L-Carnitine [periplasm] -> L-Carnitine [cytosol] + D-Carnitine [periplasm] | several | - | - | -
INDOLEt2pp: Indole transport via proton symport, irreversible (periplasm) | H+ [cytosol] + Indole [cytosol] -> H+ [periplasm] + Indole [periplasm] | several | - | WP_011304634.1 | -
INDOLEt2rpp: Indole transport via proton symport, reversible (periplasm) | H+ [periplasm] + Indole [periplasm] <-> H+ [cytosol] + Indole [cytosol] | several | - | - | -